A KEGG organism pathway
Organism: Roseomonas cutis (Prokaryotes > Bacteria > Alphaproteobacteria > Roseomonas)
The steps and any description are KEGG's general ones. This genome's genes are matched to them by orthology.
Only part of this genome's gene assignments is listed here.

## Genes
secG (LPC08_09435): preprotein translocase subunit SecG [K03075]
trbL (LPC08_00085): type IV secretion system protein TrbL [K07344]
trbG (LPC08_00095): type IV secretion system protein TrbG [K20532]

Name of this pathway: Quorum sensing - Roseomonas cutis
KEGG pathway rcd02024
Class: Cellular Processes > Cellular community - prokaryotes
